Adenosylcobalamin biosynthesis in Acinetobacter gyllenbergii CIP 110306 = MTCC 11365

Class: Cofactor biosynthesis. Proteins placed by automatic annotation (unreviewed entries).

Sub-pathway: adenosylcobalamin from cob(II)yrinate a,c-diamide
Step 2 of 7: corrinoid adenosyltransferase (EC 2.5.1.17). Genes: F957_00693 (A0A829HNG1)
  2 cob(II)yrinate a,c diamide + reduced [electron-transfer flavoprotein] + 2 ATP = 2 adenosylcob(III)yrinate a,c-diamide + 2 triphosphate + oxidized [electron-transfer flavoprotein] + 3 H(+) [RHEA:11528]
  2 cob(II)alamin + reduced [electron-transfer flavoprotein] + 2 ATP = 2 adenosylcob(III)alamin + 2 triphosphate + oxidized [electron-transfer flavoprotein] + 3 H(+) [RHEA:28671]
Step 5 of 7: adenosylcobinamide-phosphate guanylyltransferase (EC 2.7.7.62); adenosylcobinamide kinase (EC 2.7.1.156). Genes: F957_01297 (A0A829HI86)
  adenosylcob(III)inamide phosphate + GTP + H(+) = adenosylcob(III)inamide-GDP + diphosphate [RHEA:22712]
  adenosylcob(III)inamide + GTP = adenosylcob(III)inamide phosphate + GDP + H(+) [RHEA:15765]
  adenosylcob(III)inamide + ATP = adenosylcob(III)inamide phosphate + ADP + H(+) [RHEA:15769]
Step 7 of 7: adenosylcobinamide-GDP ribazoletransferase (EC 2.7.8.26). Genes: cobS (F957_01301, A0A829HLR0)
  alpha-ribazole 5'-phosphate + adenosylcob(III)inamide-GDP = adenosylcob(III)alamin 5'-phosphate + GMP + H(+) [RHEA:23560]
  alpha-ribazole + adenosylcob(III)inamide-GDP = adenosylcob(III)alamin + GMP + H(+) [RHEA:16049]

Sub-pathway: precorrin-2 from uroporphyrinogen III
Step 1 of 1: uroporphyrinogen-III C-methyltransferase (EC 2.1.1.107); precorrin-2 dehydrogenase (EC 1.3.1.76); sirohydrochlorin ferrochelatase (EC 4.99.1.4). Genes: cysG (F957_00846, A0A829HJB9)
  uroporphyrinogen III + 2 S-adenosyl-L-methionine = precorrin-2 + 2 S-adenosyl-L-homocysteine + H(+) [RHEA:32459]
  precorrin-2 + NAD(+) = sirohydrochlorin + NADH + 2 H(+) [RHEA:15613]
  siroheme + 2 H(+) = sirohydrochlorin + Fe(2+) [RHEA:24360]
